L-threonine degradation via oxydo-reductase pathway in Salipaludibacillus keqinensis

Class: Amino-acid degradation. Proteins placed by automatic annotation (unreviewed entries).

Sub-pathway: glycine from L-threonine
Step 1 of 2: L-threonine 3-dehydrogenase (EC 1.1.1.103). Genes: tdh (CR194_07680, A0A323TDC2)
  L-threonine + NAD(+) = (2S)-2-amino-3-oxobutanoate + NADH + H(+) [RHEA:13161]
